# Protein homeostasis > ubiquitin-proteasome system > ubiquitin-fold protein conjugation > RUB/NEDD8 conjugation (neddylation)

Organism: Elaeis guineensis
Source: MapMan bin assignment (PLAZA 5.0)

Protein homeostasis > ubiquitin-proteasome system > ubiquitin-fold protein conjugation > RUB/NEDD8 conjugation (neddylation) > ubiquitin-fold protein (RUB) (1):
- p5.00_sc00044_p0024

Protein homeostasis > ubiquitin-proteasome system > ubiquitin-fold protein conjugation > RUB/NEDD8 conjugation (neddylation) > RUB activating E1 heterodimer (2):
p5.00_sc00067_p0031, p5.00_sc00107_p0004

Protein homeostasis > ubiquitin-proteasome system > ubiquitin-fold protein conjugation > RUB/NEDD8 conjugation (neddylation) > RUB conjugation E2 protein (RCE1) (2):
- p5.00_sc00036_p0221
- p5.00_sc01048_p0002

Protein homeostasis > ubiquitin-proteasome system > ubiquitin-fold protein conjugation > RUB/NEDD8 conjugation (neddylation) > RUB ligase E3 activities (4):
- p5.00_sc00063_p0028
- p5.00_sc00517_p0005
- p5.00_sc00354_p0004
- p5.00_sc00036_p0169

Identifier: 19.2.2.3
Parent bin: Protein homeostasis > ubiquitin-proteasome system > ubiquitin-fold protein conjugation
Child terms with annotated genes: Protein homeostasis > ubiquitin-proteasome system > ubiquitin-fold protein conjugation > RUB/NEDD8 conjugation (neddylation) > ubiquitin-fold protein (RUB) (1); Protein homeostasis > ubiquitin-proteasome system > ubiquitin-fold protein conjugation > RUB/NEDD8 conjugation (neddylation) > RUB activating E1 heterodimer (2); Protein homeostasis > ubiquitin-proteasome system > ubiquitin-fold protein conjugation > RUB/NEDD8 conjugation (neddylation) > RUB conjugation E2 protein (RCE1) (2); Protein homeostasis > ubiquitin-proteasome system > ubiquitin-fold protein conjugation > RUB/NEDD8 conjugation (neddylation) > RUB ligase E3 activities (4)
